RNA biosynthesis > transcriptional regulation > Homeobox  transcription factor superfamily > transcription factor (HD-ZIP III)
Populus trichocarpa, MapMan bin assignment (PLAZA 5.0)

Identifier: 15.5.3.2
Parent bin: RNA biosynthesis > transcriptional regulation > Homeobox  transcription factor superfamily

Genes assigned to this bin (8):
LOC7478415, LOC18103292, LOC18098199, LOC7470738, LOC18101974, LOC7470577, LOC7485133, LOC7462919
